EMBL GEMs Mycobacterium arosiense ATCC BAA 1401 DSM 45069: Energy Metabolism
Organism: Mycobacterium arosiense ATCC BAA 1401 DSM 45069
3 reactions and 4 genes.
The model file names no subsystems; reactions are grouped by the subsystem or pathway that their identifiers have in BiGG, VMH, KEGG or MetaCyc, so a group may be only a fragment of its pathway.

1. Hydrogenase (menaquinone8: 2 protons) (HYD2)
   2 H+ [cytosol] + H2 [cytosol] + Menaquinone 8 [cytosol] => Menaquinol 8 [cytosol] + 2 H+ [extracellular space]
   Genes: WP_083065287.1 and WP_083065288.1

2. NADH dehydrogenase (NADHDH)
   3 H+ [cytosol] + NADH [cytosol] + Ubiquinone [cytosol] => NAD+ [cytosol] + 2 H+ [extracellular space] + Ubiquinol [cytosol]
   Genes: WP_083063644.1

3. Succinate dehydrogenase cytochrome b (SUCD3)
   FADH2 + Ubiquinone => FAD + Ubiquinol  (cytosol)
   Genes: WP_083066308.1

Genes: WP_083065287.1, WP_083065288.1, WP_083063644.1, WP_083066308.1